MapMan bin: Multi-process regulation > phosphatidylinositol and inositol phosphate system > biosynthesis > inositol phosphate kinase activities > inositol trisphosphate kinase (ITPK4)
Species: Saccharum spontaneum
Database: MapMan bin assignment (PLAZA 5.0)
Identifier: 27.5.1.5.4
Parent bin: Multi-process regulation > phosphatidylinositol and inositol phosphate system > biosynthesis > inositol phosphate kinase activities

Genes assigned to this bin (4):
- Sspon.02G0009980-2B
- Sspon.02G0010080-2D
- Sspon.02G0009980-1A
- Sspon.02G0009980-4D
